AMP biosynthesis via salvage pathway in Aliikangiella marina

Class: Purine metabolism. Proteins placed by automatic annotation (unreviewed entries).

Sub-pathway: AMP from ADP
Step 1 of 1: adenylate kinase (EC 2.7.4.3). Genes: adk (FLL45_06035, A0A545TJU1)
  AMP + ATP = 2 ADP [RHEA:12973]
